1,6-anhydro-N-acetylmuramate degradation in Brevibacillus centrosporus

Class: Amino-sugar metabolism. Proteins placed by automatic annotation (unreviewed entries).

Member: anhydro-N-acetylmuramic acid kinase (EC 2.7.1.170). Genes: anmK (SAMN05518846_10150, A0A1I3KPA6)
  1,6-anhydro-N-acetyl-beta-muramate + ATP + H2O = N-acetyl-D-muramate 6-phosphate + ADP + H(+) [RHEA:24952]
